RNA biosynthesis > RNA polymerase II-dependent transcription > RNA polymerase-II assembly and nuclear import
Glycine max, MapMan bin assignment (PLAZA 5.0)

Identifier: 15.3.1
Parent bin: RNA biosynthesis > RNA polymerase II-dependent transcription
Child terms with annotated genes: RNA biosynthesis > RNA polymerase II-dependent transcription > RNA polymerase-II assembly and nuclear import > assembly factor (RPAP3) (4); RNA biosynthesis > RNA polymerase II-dependent transcription > RNA polymerase-II assembly and nuclear import > nuclear import factor (RIMA) (2); RNA biosynthesis > RNA polymerase II-dependent transcription > RNA polymerase-II assembly and nuclear import > nuclear import factor (GPN1/QQT2) (2); RNA biosynthesis > RNA polymerase II-dependent transcription > RNA polymerase-II assembly and nuclear import > nuclear import factor (GPN2/QQT1) (2); RNA biosynthesis > RNA polymerase II-dependent transcription > RNA polymerase-II assembly and nuclear import > nuclear import factor (GPN3) (1)

RNA biosynthesis > RNA polymerase II-dependent transcription > RNA polymerase-II assembly and nuclear import > assembly factor (RPAP3) (4):
- LOC100784528 (RNA polymerase II-associated protein 3-like)
- LOC100808255 (RNA polymerase II-associated protein 3)
- LOC100787266 (protein SEMI-ROLLED LEAF 2)
- Glyma.20G097300

RNA biosynthesis > RNA polymerase II-dependent transcription > RNA polymerase-II assembly and nuclear import > nuclear import factor (RIMA) (2):
- LOC100800951 (putative RNA polymerase II subunit B1 CTD phosphatase RPAP2 homolog)
- LOC100804112 (putative RNA polymerase II subunit B1 CTD phosphatase RPAP2 homolog)

RNA biosynthesis > RNA polymerase II-dependent transcription > RNA polymerase-II assembly and nuclear import > nuclear import factor (GPN1/QQT2) (2):
- LOC100797318 (GPN-loop GTPase QQT2-like)
- LOC100805534 (GPN-loop GTPase QQT2)

RNA biosynthesis > RNA polymerase II-dependent transcription > RNA polymerase-II assembly and nuclear import > nuclear import factor (GPN2/QQT1) (2):
Glyma.06G046900, LOC100781338

RNA biosynthesis > RNA polymerase II-dependent transcription > RNA polymerase-II assembly and nuclear import > nuclear import factor (GPN3) (1):
LOC100815483
